Quorum sensing - Corallococcus macrosporus HW-1
KEGG pathway mfu02024
Organism: Corallococcus macrosporus HW-1 (Prokaryotes > Bacteria > Myxococcota > Corallococcus)
Genes are placed on KEGG's reference pathway by orthology. The organism may not use every step.
Class: Cellular Processes > Cellular community - prokaryotes

Quorum sensing (QS) is a regulatory system that allows bacteria to share information about cell density and adjust gene expression accordingly. All QS bacteria produce and release chemical signal molecules called autoinducers (AIs) that increase in concentration as a function of cell density. The most commonly studied AIs belong to one of the following three categories: acylated homoserine lactones, also referred to as AI-1, used by Gram-negative bacteria; peptide signals, used by Gram-positive bacteria; and AI-2, used by both Gram-negative and Gram-positive bacteria. QS can be divided into at least 4 steps: production of AIs by the bacterial cell; release of AIs, either actively or passively, into the surrounding environment; recognition of AIs by specific receptors; and leading to changes in gene regulation once they exceed a threshold concentration. The processes controlled by QS include virulence, competence, conjugation, antibiotic production, motility, sporulation, and biofilm formation.

[Genes]
LILAB_15910: putative anthranilate synthase, component I [K01657; EC 4.1.3.27]
LILAB_15915: putative anthranilate synthase, glutamine amidotransferase component [K01658; EC 4.1.3.27]
LILAB_26300: phospho-2-dehydro-3-deoxyheptonate aldolase [K01626; EC 2.5.1.54]
LILAB_30890: RNA polymerase sigma factor 54 [K07715]
LILAB_23195: sigma-54 dependent transcription regulator [K07715]
LILAB_29825: sigma-54 dependent transcription regulator [K07715]
LILAB_22170: antibiotic biosynthesis monooxygenase family protein [K11530; EC 5.3.1.32]
LILAB_00080: hypothetical protein [K20268]
LILAB_13130: putative branched chain amino acid ABC transporter periplasmic amino acid-binding protein [K01999]
LILAB_02850: receptor family ligand-binding protein [K01999]
LILAB_02415: receptor family ligand-binding protein [K01999]
LILAB_13135: branched-chain amino acid ABC transporter permease LivH [K01997]
LILAB_13140: putative branched chain amino acid ABC transporter permease [K01998]
LILAB_13145: branched chain amino acid ABC transporter ATP-binding protein [K01995]
LILAB_13150: putative branched-chain amino acid ABC transporter ATP-binding protein [K01996]
LILAB_09850: metallo-beta-lactamase family protein [K13075; EC 3.1.1.81]
LILAB_35455: OmpA domain-containing protein [K20276]
LILAB_04285: metal dependent amidohydrolase [K20276]
LILAB_15270: kelch motif-containing protein [K20276]
LILAB_25790: M36 family peptidase [K20276]
LILAB_33115: putative lipoprotein [K20276]
LILAB_31945: hypothetical protein [K20276]
LILAB_32820: fibronectin type III domain-containing protein [K20276]
LILAB_01140: putative long-chain-fatty-acid--CoA ligase [K01897; EC 6.2.1.3]
LILAB_22525: putative long-chain-fatty-acid--CoA ligase [K01897; EC 6.2.1.3]
LILAB_25560: putative long-chain-fatty-acid--CoA ligase [K01897; EC 6.2.1.3]
LILAB_20360: putative long-chain-fatty-acid--CoA ligase [K01897; EC 6.2.1.3]
LILAB_17415: cyclic nucleotide-binding domain-containing protein [K10914]
LILAB_17575: cyclic nucleotide-binding domain-containing protein [K10914]
LILAB_27095: cyclic nucleotide-binding domain-containing protein [K10914]
LILAB_21210: cyclic nucleotide-binding domain-containing protein [K10914]
LILAB_33595: transcriptional regulator MrpC [K10914]
LILAB_29205: GTP cyclohydrolase II [K01497; EC 3.5.4.25]
LILAB_31770: riboflavin biosynthesis protein RibD [K11752; EC 3.5.4.26, 1.1.1.193]
LILAB_15765: hypothetical protein [K09936]
LILAB_30215: outer membrane efflux protein [K18139]
LILAB_17855: putative oligopeptide ABC transporter periplasmic oligopeptide-binding protein [K15580]
LILAB_17860: putative oligopeptide ABC transporter permease [K15581]
LILAB_17865: putative oligopeptide ABC transporter permease [K15582]
LILAB_13755: putative oligopeptide/dipeptide ABC transporter periplasmic oligopeptide/dipeptide-binding protein [K02035]
LILAB_14285: putative ABC transporter periplasmic substrate-binding protein [K02035]
LILAB_13750: putative oligopeptide/dipeptide ABC transporter permease [K02033]
LILAB_13745: putative oligopeptide/dipeptide ABC transporter permease/ATP-binding protein [K02031]
LILAB_31265: oligopeptide/dipeptide ABC transporter ATP-binding protein [K02031]
LILAB_31260: oligopeptide/dipeptide ABC transporter ATP-binding protein [K02032]
LILAB_08825: inner membrane protein, 60 kDa [K03217]
LILAB_03720: S8A family peptidase [K14645; EC 3.4.21.-]
LILAB_24210: S8A family peptidase [K14645; EC 3.4.21.-]
LILAB_04785: peptidase, M10A/M12A subfamily protein [K14645; EC 3.4.21.-]
LILAB_09770: S8A family peptidase [K14645; EC 3.4.21.-]
LILAB_23080: hypothetical protein [K03073]
LILAB_21795: preprotein translocase subunit SecG [K03075]
secY (LILAB_24380): preprotein translocase subunit SecY [K03076]
LILAB_31405: preprotein translocase subunit YajC [K03210]
LILAB_34555: preprotein translocase, SecA subunit [K03070; EC 7.4.2.8]
LILAB_36165: signal recognition particle-docking protein FtsY [K03110]
LILAB_32250: signal recognition particle protein [K03106; EC 3.6.5.4]
LILAB_01905: response regulator [K02490]
